Organism: Sphingomonas mucosissima. Proteins placed by automatic annotation (unreviewed entries).

Sub-pathway: L-kynurenine from L-tryptophan
Step 1 of 2: tryptophan 2,3-dioxygenase (EC 1.13.11.11). Genes: kynA (SPMU_26030, A0A245ZH57)
  L-tryptophan + O2 = N-formyl-L-kynurenine [RHEA:24536]

Pathway: L-tryptophan degradation via kynurenine pathway (amino-acid degradation) in Sphingomonas mucosissima.
